Lipoprotein biosynthesis (N-acyl transfer) in Halomonas cerina

Class: Protein modification. Proteins placed by automatic annotation (unreviewed entries).

Member: apolipoprotein N-acyltransferase (EC 2.3.1.269). Genes: lnt (FHR94_002069, A0A839V9U0)
  N-terminal S-1,2-diacyl-sn-glyceryl-L-cysteinyl-[lipoprotein] + a glycerophospholipid = N-acyl-S-1,2-diacyl-sn-glyceryl-L-cysteinyl-[lipoprotein] + a 2-acyl-sn-glycero-3-phospholipid + H(+) [RHEA:48228]
